Phosphatidylethanolamine biosynthesis in Glossina brevipalpis

Class: Phospholipid metabolism. Proteins placed by automatic annotation (unreviewed entries).

Sub-pathway: phosphatidylethanolamine from CDP-diacylglycerol
Step 2 of 2: phosphatidylserine decarboxylase (EC 4.1.1.65). Genes: GBRI040572 (A0A1A9X1B4)
  a 1,2-diacyl-sn-glycero-3-phospho-L-serine + H(+) = a 1,2-diacyl-sn-glycero-3-phosphoethanolamine + CO2 [RHEA:20828]

Not placed at a step:
Other members. Genes: GBRI002147 (A0A1A9W0P7)
